Citrate cycle (TCA cycle) - Saprolegnia parasitica
KEGG pathway spar00020
Organism: Saprolegnia parasitica (Eukaryotes > Protists > Stramenopiles > Oomycetes)
The steps and any description are KEGG's general ones. This genome's genes are matched to them by orthology.
Class: Metabolism > Carbohydrate metabolism

The citrate cycle (TCA cycle, Krebs cycle) is an important aerobic pathway for the final steps of the oxidation of carbohydrates and fatty acids. The cycle starts with acetyl-CoA, the activated form of acetate, derived from glycolysis and pyruvate oxidation for carbohydrates and from beta oxidation of fatty acids. The two-carbon acetyl group in acetyl-CoA is transferred to the four-carbon compound of oxaloacetate to form the six-carbon compound of citrate. In a series of reactions two carbons in citrate are oxidized to CO2 and the reaction pathway supplies NADH for use in the oxidative phosphorylation and other metabolic processes. The pathway also supplies important precursor metabolites including 2-oxoglutarate. At the end of the cycle the remaining four-carbon part is transformed back to oxaloacetate. According to the genome sequence data, many organisms seem to lack genes for the full cycle, but contain genes for specific segments.

Citrate cycle (TCA cycle, Krebs cycle) (module M00009, complete in this genome):
(1) Acetyl-CoA + Oxaloacetate <=> Citrate. Citrate + CoA <=> Acetyl-CoA + H2O + Oxaloacetate (R00351, EC 2.3.3.1). Catalysed by citrate synthase: SPRG_13131.
(2) Citrate <=> Isocitrate. Citrate <=> cis-Aconitate + H2O (R01325, EC 4.2.1.3). Catalysed by aconitate hydratase: SPRG_09816. Then: Isocitrate <=> cis-Aconitate + H2O (R01900, EC 4.2.1.3). Catalysed by aconitate hydratase: SPRG_09816. Alternatively: Citrate <=> Isocitrate (R01324, EC 4.2.1.3). Catalysed by aconitate hydratase: SPRG_09816.
(3) Isocitrate => 2-Oxoglutarate. Isocitrate + NADP+ <=> Oxalosuccinate + NADPH + H+ (R01899, EC 1.1.1.42). Catalysed by isocitrate dehydrogenase: SPRG_01402, SPRG_04567. Then: Oxalosuccinate <=> 2-Oxoglutarate + CO2 (R00268, EC 1.1.1.42). Catalysed by isocitrate dehydrogenase: SPRG_01402, SPRG_04567. Alternatively: Isocitrate + NADP+ <=> 2-Oxoglutarate + CO2 + NADPH + H+ (R00267, EC 1.1.1.42). Catalysed by isocitrate dehydrogenase: SPRG_01402, SPRG_04567.
(4) 2-Oxoglutarate + Enzyme N6-(lipoyl)lysine => [Dihydrolipoyllysine-residue succinyltransferase] S-succinyldihydrolipoyllysine. 2-Oxoglutarate + Thiamin diphosphate <=> 3-Carboxy-1-hydroxypropyl-ThPP + CO2 (R00621, EC 1.2.4.2). Catalysed by 2-oxoglutarate dehydrogenase E1 component: SPRG_04149, SPRG_18396, SPRG_21360. Then: 3-Carboxy-1-hydroxypropyl-ThPP + Enzyme N6-(lipoyl)lysine <=> [Dihydrolipoyllysine-residue succinyltransferase] S-succinyldihydrolipoyllysine + Thiamin diphosphate (R03316, EC 1.2.4.2). Catalysed by 2-oxoglutarate dehydrogenase E1 component: SPRG_04149, SPRG_18396, SPRG_21360. Alternatively: 2-Oxoglutarate + Enzyme N6-(lipoyl)lysine <=> [Dihydrolipoyllysine-residue succinyltransferase] S-succinyldihydrolipoyllysine + CO2 (R01700, EC 1.2.4.2). Catalysed by 2-oxoglutarate dehydrogenase E1 component: SPRG_04149, SPRG_18396, SPRG_21360.
(5) [Dihydrolipoyllysine-residue succinyltransferase] S-succinyldihydrolipoyllysine <=> Succinyl-CoA + Enzyme N6-(dihydrolipoyl)lysine. Succinyl-CoA + Enzyme N6-(dihydrolipoyl)lysine <=> CoA + [Dihydrolipoyllysine-residue succinyltransferase] S-succinyldihydrolipoyllysine (R02570, EC 2.3.1.61). Catalysed by 2-oxoglutarate dehydrogenase E2 component (dihydrolipoamide succinyltransferase): SPRG_03871, SPRG_04527.
(6) Enzyme N6-(dihydrolipoyl)lysine <=> Enzyme N6-(lipoyl)lysine. Enzyme N6-(dihydrolipoyl)lysine + NAD+ <=> Enzyme N6-(lipoyl)lysine + NADH + H+ (R07618, EC 1.8.1.4). Catalysed by dihydrolipoyl dehydrogenase: SPRG_09825.
(7) Succinyl-CoA <=> Succinate. GTP + Succinate + CoA <=> GDP + Orthophosphate + Succinyl-CoA (R00432, EC 6.2.1.4). Catalysed by succinyl-CoA synthetase alpha subunit: SPRG_12474; succinyl-CoA synthetase beta subunit: SPRG_09585. Alternatively: ITP + Succinate + CoA <=> IDP + Orthophosphate + Succinyl-CoA (R00727, EC 6.2.1.4). Catalysed by succinyl-CoA synthetase alpha subunit: SPRG_12474; succinyl-CoA synthetase beta subunit: SPRG_09585.
(8) Succinate <=> Fumarate. Quinone + Succinate <=> Hydroquinone + Fumarate (R02164, EC 1.3.5.1). Catalysed by succinate dehydrogenase (ubiquinone) flavoprotein subunit: SPRG_13201; succinate dehydrogenase (ubiquinone) iron-sulfur subunit: SPRG_14325; succinate dehydrogenase (ubiquinone) cytochrome b560 subunit: SPRG_11501; succinate dehydrogenase (ubiquinone) membrane anchor subunit: SPRG_04463.
(9) Fumarate <=> (S)-Malate. (S)-Malate <=> Fumarate + H2O (R01082, EC 4.2.1.2). Catalysed by fumarate hydratase, class II: SPRG_08452.
(10) (S)-Malate <=> Oxaloacetate. (S)-Malate + NAD+ <=> Oxaloacetate + NADH + H+ (R00342, EC 1.1.1.37). Catalysed by malate dehydrogenase: SPRG_09101; malate dehydrogenase: SPRG_12496.

Pyruvate oxidation, pyruvate => acetyl-CoA (module M00307, complete in this genome):
(1) Pyruvate + Thiamin diphosphate => 2-(alpha-Hydroxyethyl)thiamine diphosphate. Pyruvate + Thiamin diphosphate <=> 2-(alpha-Hydroxyethyl)thiamine diphosphate + CO2 (R00014, EC 1.2.4.1). Catalysed by pyruvate dehydrogenase E1 component subunit alpha: SPRG_11953; pyruvate dehydrogenase E1 component subunit beta: SPRG_00756.
(2) 2-(alpha-Hydroxyethyl)thiamine diphosphate + Enzyme N6-(lipoyl)lysine <=> [Dihydrolipoyllysine-residue acetyltransferase] S-acetyldihydrolipoyllysine + Thiamin diphosphate (R03270, EC 1.2.4.1). Catalysed by pyruvate dehydrogenase E1 component subunit alpha: SPRG_11953; pyruvate dehydrogenase E1 component subunit beta: SPRG_00756.
(3) [Dihydrolipoyllysine-residue acetyltransferase] S-acetyldihydrolipoyllysine <=> Acetyl-CoA + Enzyme N6-(dihydrolipoyl)lysine. Acetyl-CoA + Enzyme N6-(dihydrolipoyl)lysine <=> CoA + [Dihydrolipoyllysine-residue acetyltransferase] S-acetyldihydrolipoyllysine (R02569, EC 2.3.1.12). Catalysed by pyruvate dehydrogenase E2 component (dihydrolipoyllysine-residue acetyltransferase): SPRG_21178.
* Alternative to steps 1-3: Pyruvate => Acetyl-CoA. Pyruvate + CoA + NAD+ <=> Acetyl-CoA + CO2 + NADH + H+ (R00209, EC 1.2.1.104). Catalysed by pyruvate dehydrogenase E1 component subunit alpha: SPRG_11953; pyruvate dehydrogenase E1 component subunit beta: SPRG_00756; dihydrolipoyl dehydrogenase: SPRG_09825; pyruvate dehydrogenase E2 component (dihydrolipoyllysine-residue acetyltransferase): SPRG_21178.
(4) Enzyme N6-(dihydrolipoyl)lysine <=> Enzyme N6-(lipoyl)lysine. Reaction R07618 (SPRG_09825), as in step 6 of module M00009.

Further reactions:
* Acetyl-CoA + Oxaloacetate <=> Citrate. ATP + Citrate + CoA <=> ADP + Orthophosphate + Acetyl-CoA + Oxaloacetate (R00352, EC 2.3.3.8). Catalysed by ATP citrate (pro-S)-lyase: SPRG_01813.
* Pyruvate => Oxaloacetate. ATP + Pyruvate + HCO3- <=> ADP + Orthophosphate + Oxaloacetate (R00344, EC 6.4.1.1). Catalysed by pyruvate carboxylase: SPRG_00135.

Other genes on the map:
* SPRG_19552: hypothetical protein [K13997]

Compounds on the reference map, across all species:
Pyruvate; Acetyl-CoA; 2-Oxoglutarate; Oxaloacetate; Succinate; Thiamin diphosphate; Phosphoenolpyruvate; Succinyl-CoA; Fumarate; (S)-Malate; Citrate; Isocitrate; cis-Aconitate; 2-(alpha-Hydroxyethyl)thiamine diphosphate; Oxalosuccinate; 3-Carboxy-1-hydroxypropyl-ThPP; Enzyme N6-(lipoyl)lysine; Enzyme N6-(dihydrolipoyl)lysine; [Dihydrolipoyllysine-residue succinyltransferase] S-succinyldihydrolipoyllysine; [Dihydrolipoyllysine-residue acetyltransferase] S-acetyldihydrolipoyllysine

Modules complete in this genome:
* Citrate cycle, first carbon oxidation, oxaloacetate => 2-oxoglutarate (M00010)
* Citrate cycle, second carbon oxidation, 2-oxoglutarate => oxaloacetate (M00011)
* Citrate cycle (TCA cycle, Krebs cycle) (M00009)
* Pyruvate oxidation, pyruvate => acetyl-CoA (M00307)

Related pathways:
* Glycolysis / Gluconeogenesis; Ascorbate and aldarate metabolism; Fatty acid biosynthesis; Fatty acid elongation; Fatty acid degradation; Oxidative phosphorylation; Arginine biosynthesis; Alanine, aspartate and glutamate metabolism; Valine, leucine and isoleucine degradation; Tyrosine metabolism; D-Amino acid metabolism; Glyoxylate and dicarboxylate metabolism
